# Fatty acid elongation - Corynebacterium qintianiae
KEGG pathway cqn00062
Organism: Corynebacterium qintianiae (Prokaryotes > Bacteria > Actinomycetota > Corynebacterium)
Genes are placed on KEGG's reference pathway by orthology. The organism may not use every step.
Class: Metabolism > Lipid metabolism

## Reactions
* 3-Oxoacyl-CoA <=> (3S)-3-Hydroxyacyl-CoA. (3S)-3-Hydroxyacyl-CoA + NAD+ <=> 3-Oxoacyl-CoA + NADH + H+ (R01778, EC 1.1.1.35). Catalysed by 3-hydroxyacyl-CoA dehydrogenase: G7Y29_04715.
* 3-Oxohexanoyl-CoA <=> (S)-Hydroxyhexanoyl-CoA. (S)-Hydroxyhexanoyl-CoA + NAD+ <=> 3-Oxohexanoyl-CoA + NADH + H+ (R04748, EC 1.1.1.35). Catalysed by 3-hydroxyacyl-CoA dehydrogenase: G7Y29_04715.
* 3-Oxooctanoyl-CoA <=> (S)-3-Hydroxyoctanoyl-CoA. (S)-3-Hydroxyoctanoyl-CoA + NAD+ <=> 3-Oxooctanoyl-CoA + NADH + H+ (R04745, EC 1.1.1.35). Catalysed by 3-hydroxyacyl-CoA dehydrogenase: G7Y29_04715.
* 3-Oxodecanoyl-CoA <=> (S)-Hydroxydecanoyl-CoA. (S)-Hydroxydecanoyl-CoA + NAD+ <=> 3-Oxodecanoyl-CoA + NADH + H+ (R04743, EC 1.1.1.35). Catalysed by 3-hydroxyacyl-CoA dehydrogenase: G7Y29_04715.
* 3-Oxododecanoyl-CoA <=> (S)-3-Hydroxydodecanoyl-CoA. (S)-3-Hydroxydodecanoyl-CoA + NAD+ <=> 3-Oxododecanoyl-CoA + NADH + H+ (R04741, EC 1.1.1.35). Catalysed by 3-hydroxyacyl-CoA dehydrogenase: G7Y29_04715.
* 3-Oxotetradecanoyl-CoA <=> (S)-3-Hydroxytetradecanoyl-CoA. (S)-3-Hydroxytetradecanoyl-CoA + NAD+ <=> 3-Oxotetradecanoyl-CoA + NADH (R04739, EC 1.1.1.35). Catalysed by 3-hydroxyacyl-CoA dehydrogenase: G7Y29_04715.
* 3-Oxopalmitoyl-CoA <=> (S)-3-Hydroxyhexadecanoyl-CoA. (S)-3-Hydroxyhexadecanoyl-CoA + NAD+ <=> 3-Oxopalmitoyl-CoA + NADH + H+ (R04737, EC 1.1.1.35). Catalysed by 3-hydroxyacyl-CoA dehydrogenase: G7Y29_04715.
